Organism: Billgrantia gudaonensis. Proteins placed by automatic annotation (unreviewed entries).

Sub-pathway: L-serine from 3-phospho-D-glycerate
Step 1 of 3: phosphoglycerate dehydrogenase (EC 1.1.1.95); 2-oxoglutarate reductase (EC 1.1.1.399). Genes: SAMN04487954_102150 (A0A1G8PP08)
  (2R)-3-phosphoglycerate + NAD(+) = 3-phosphooxypyruvate + NADH + H(+) [RHEA:12641]
  (R)-2-hydroxyglutarate + NAD(+) = 2-oxoglutarate + NADH + H(+) [RHEA:49612]
Step 2 of 3: phosphoserine transaminase (EC 2.6.1.52). Genes: serC (SAMN04487954_108168, A0A1G8X214)
  O-phospho-L-serine + 2-oxoglutarate = 3-phosphooxypyruvate + L-glutamate [RHEA:14329]
  4-(phosphooxy)-L-threonine + 2-oxoglutarate = (R)-3-hydroxy-2-oxo-4-phosphooxybutanoate + L-glutamate [RHEA:16573]
Step 3 of 3: phosphoserine phosphatase (EC 3.1.3.3). Genes: SAMN04487954_11464 (A0A1G9AQQ4)
  O-phospho-L-serine + H2O = L-serine + phosphate [RHEA:21208]
  O-phospho-D-serine + H2O = D-serine + phosphate [RHEA:24873]

Pathway: L-serine biosynthesis (amino-acid biosynthesis) in Billgrantia gudaonensis.
